UDP-alpha-D-xylose biosynthesis in Ahniella affigens

Class: Nucleotide-sugar biosynthesis. Proteins placed by automatic annotation (unreviewed entries).

Other members. Genes: C7S18_09215 (A0A2P1PRA5)
